One subsystem of EMBL GEMs Rickettsia akari str Hartford, a genome-scale metabolic model of Rickettsia akari str Hartford: 48 reactions and 1 gene.
The model file names no subsystems; reactions are grouped by the subsystem or pathway that their identifiers have in BiGG, VMH, KEGG or MetaCyc, so a group may be only a fragment of its pathway.

1. 4-hydroxy-benzyl alcohol transport via diffusion (extracellular to periplasm)
   4-Hydroxy-benzyl alcohol [extracellular space] ⇌ 4-Hydroxy-benzyl alcohol [periplasm]
   Genes: WP_012150064.1

2. Acetate transport via diffusion (extracellular to periplasm)
   Acetate [extracellular space] ⇌ Acetate [periplasm]
   Genes: WP_012150064.1

3. Adenine transport via diffusion (extracellular to periplasm)
   Adenine [extracellular space] ⇌ Adenine [periplasm]

4. D-alanyl-D-alanine (DalaDala) transport via diffusion (extracellular to periplasm)
   D-Alanyl-D-alanine [extracellular space] ⇌ D-Alanyl-D-alanine [periplasm]

5. GlcNAc-anhMurNAc transport via diffusion (extracellular to periplasm)
   N-Acetyl-D-glucosamine(anhydrous)N-Acetylmuramic acid [extracellular space] ⇌ N-Acetyl-D-glucosamine(anhydrous)N-Acetylmuramic acid [periplasm]

6. L-aspartate transport via diffusion (extracellular to periplasm)
   L-Aspartate [extracellular space] ⇌ L-Aspartate [periplasm]

7. Butyrate transport via diffusion (extracellular to periplasm)
   Butyrate (n-C4:0) [extracellular space] ⇌ Butyrate (n-C4:0) [periplasm]
   Genes: WP_012150064.1

8. Calcium (Ca+2) transport via diffusion (extracellular to periplasm), EC 3.6.3.8
   Calcium [extracellular space] ⇌ Calcium [periplasm]
   Genes: WP_012150064.1

9. Cadmium (Cd+2) transport via diffusion (extracellular to periplasm)
   Cadmium [extracellular space] ⇌ Cadmium [periplasm]
   Genes: WP_012150064.1

10. Chloride (Cl-1) transport via diffusion (extracellular to periplasm)
   Chloride [extracellular space] ⇌ Chloride [periplasm]
   Genes: WP_012150064.1

11. CO2 transport via diffusion (extracellular to periplasm)
   CO2 [extracellular space] ⇌ CO2 [periplasm]
   Genes: WP_012150064.1

12. Cobalt (Co+2) transport via diffusion (extracellular to periplasm)
   Co2+ [extracellular space] ⇌ Co2+ [periplasm]
   Genes: WP_012150064.1

13. Copper (Cu+2) transport via diffusion (extracellular to periplasm)
   Cu2+ [extracellular space] ⇌ Cu2+ [periplasm]
   Genes: WP_012150064.1

14. D-Alanine transport via diffusion (extracellular to periplasm)
   D-Alanine [extracellular space] ⇌ D-Alanine [periplasm]

15. D-arabinose transport via diffusion (extracellular to periplasm)
   D Arabinose [extracellular space] ⇌ D Arabinose [periplasm]

16. Ethanol transport via diffusion (extracellular to periplasm)
   Ethanol [extracellular space] ⇌ Ethanol [periplasm]
   Genes: WP_012150064.1

17. Iron (II) transport via diffusion (extracellular to periplasm)
   Fe2+ [extracellular space] ⇌ Fe2+ [periplasm]
   Genes: WP_012150064.1

18. Iron (III) transport via diffusion (extracellular to periplasm)
   Fe3+ [extracellular space] ⇌ Fe3+ [periplasm]
   Genes: WP_012150064.1

19. Formate transport via diffusion (extracellular to periplasm)
   Formate [extracellular space] ⇌ Formate [periplasm]
   Genes: WP_012150064.1

20. Fumarate transport via diffusion (extracellular to periplasm)
   Fumarate [extracellular space] ⇌ Fumarate [periplasm]

21. Glycero-3-phosphoethanolamine transport via diffusion (extracellular to periplasm)
   Sn-Glycero-3-phosphoethanolamine [extracellular space] ⇌ Sn-Glycero-3-phosphoethanolamine [periplasm]

22. D-glucuronat transport via diffusion (extracellular to periplasm)
   D-Glucuronate [extracellular space] ⇌ D-Glucuronate [periplasm]
   Genes: WP_012150064.1

23. Glycine betaine transport via diffusion (extracellular to periplasm)
   Glycine betaine [extracellular space] ⇌ Glycine betaine [periplasm]

24. Glycerol transport via diffusion (extracellular to periplasm)
   Glycerol [extracellular space] ⇌ Glycerol [periplasm]
   Genes: WP_012150064.1

25. H2O transport via diffusion (extracellular to periplasm)
   H2O [extracellular space] ⇌ H2O [periplasm]
   Genes: WP_012150064.1 (can also be spontaneous)

26. Hydrogen transport via diffusion (extracellular to periplasm)
   H2 [extracellular space] ⇌ H2 [periplasm]
   Genes: WP_012150064.1

27. Proton transport via diffusion (extracellular to periplasm)
   H+ [extracellular space] ⇌ H+ [periplasm]
   Genes: WP_012150064.1

28. L-isoleucine transport via diffusion (extracellular to periplasm)
   L-Isoleucine [extracellular space] ⇌ L-Isoleucine [periplasm]
   Genes: WP_012150064.1

29. Potassium transport via diffusion (extracellular to periplasm)
   Potassium [extracellular space] ⇌ Potassium [periplasm]
   Genes: WP_012150064.1

30. L-leucine transport via diffusion (extracellular to periplasm)
   L-Leucine [extracellular space] ⇌ L-Leucine [periplasm]
   Genes: WP_012150064.1

31. L-lysine transport via diffusion (extracellular to periplasm)
   L-Lysine [extracellular space] ⇌ L-Lysine [periplasm]
   Genes: WP_012150064.1

32. Methanol transport via diffusion (extracellular to periplasm)
   Methanol [extracellular space] ⇌ Methanol [periplasm]
   Genes: WP_012150064.1

33. L-methionine transport via diffusion (extracellular to periplasm)
   L-Methionine [extracellular space] ⇌ L-Methionine [periplasm]

34. Magnesium (Mg+2) transport via diffusion (extracellular to periplasm)
   Magnesium [extracellular space] ⇌ Magnesium [periplasm]
   Genes: WP_012150064.1

35. Manganese (Mn+2) transport via diffusion (extracellular to periplasm)
   Mn2+ [extracellular space] ⇌ Mn2+ [periplasm]
   Genes: WP_012150064.1

36. Sodium transport via diffusion (extracellular to periplasm)
   Sodium [extracellular space] ⇌ Sodium [periplasm]
   Genes: WP_012150064.1

37. Ammonia transport via diffusion (extracellular to periplasm)
   Ammonium [extracellular space] ⇌ Ammonium [periplasm]
   Genes: WP_012150064.1 (can also be spontaneous)

38. Nickel transport via diffusion (extracellular to periplasm)
   Nickel [extracellular space] ⇌ Nickel [periplasm]
   Genes: WP_012150064.1

39. Nitrite transport via diffusion (extracellular to periplasm)
   Nitrite [extracellular space] ⇌ Nitrite [periplasm]
   Genes: WP_012150064.1

40. Nitrate transport via diffusion (extracellular to periplasm)
   Nitrate [extracellular space] ⇌ Nitrate [periplasm]
   Genes: WP_012150064.1

41. Oxaloacetate transport via diffusion extracellular to periplasm, EC 5.3.2.2
   Oxaloacetate [extracellular space] ⇌ Oxaloacetate [periplasm]

42. Orotate transport via diffusion (extracellular to periplasm)
   Orotate [extracellular space] ⇌ Orotate [periplasm]

43. Phosphate transport via diffusion (extracellular to periplasm)
   Phosphate [extracellular space] ⇌ Phosphate [periplasm]
   Genes: WP_012150064.1

44. Pyruvate transport via diffusion (extracellular to periplasm)
   Pyruvate [extracellular space] ⇌ Pyruvate [periplasm]
   Genes: WP_012150064.1

45. Sulfate transport via diffusion (extracellular to periplasm)
   Sulfate [extracellular space] ⇌ Sulfate [periplasm]
   Genes: WP_012150064.1

46. Succinate transport via diffusion (extracellular to periplasm)
   Succinate [extracellular space] ⇌ Succinate [periplasm]

47. L-valine transport via diffusion (extracellular to periplasm)
   L-Valine [extracellular space] ⇌ L-Valine [periplasm]
   Genes: WP_012150064.1

48. Zinc (Zn+2) transport via diffusion (extracellular to periplasm)
   Zinc [extracellular space] ⇌ Zinc [periplasm]
   Genes: WP_012150064.1

Subsystem: Transport, Outer Membrane Porin